A KEGG organism pathway
Organism: Salipiger abyssi (Prokaryotes > Bacteria > Alphaproteobacteria > Salipiger)
The steps and any description are KEGG's general ones. This genome's genes are matched to them by orthology.

Reaction sequence 1 (genes listed for only part of it)
1. GTP => Formamidopyrimidine nucleoside triphosphate. GTP + H2O <=> Formamidopyrimidine nucleoside triphosphate (R00428, EC 3.5.4.16). Catalysed by GTP cyclohydrolase IB: Ga0080574_TMP3591.
2. Formamidopyrimidine nucleoside triphosphate => 2,5-Diaminopyrimidine nucleoside triphosphate. Formamidopyrimidine nucleoside triphosphate + H2O <=> 2,5-Diaminopyrimidine nucleoside triphosphate + Formate (R05046, EC 3.5.4.16). Catalysed by GTP cyclohydrolase IB: Ga0080574_TMP3591.
3. 2,5-Diaminopyrimidine nucleoside triphosphate <=> 2,5-Diamino-6-(5'-triphosphoryl-3',4'-trihydroxy-2'-oxopentyl)-amino-4-oxopyrimidine (R05048, EC 3.5.4.16). Catalysed by GTP cyclohydrolase IB: Ga0080574_TMP3591.
4. 2,5-Diamino-6-(5'-triphosphoryl-3',4'-trihydroxy-2'-oxopentyl)-amino-4-oxopyrimidine => 7,8-Dihydroneopterin 3'-triphosphate. 7,8-Dihydroneopterin 3'-triphosphate + H2O <=> 2,5-Diamino-6-(5'-triphosphoryl-3',4'-trihydroxy-2'-oxopentyl)-amino-4-oxopyrimidine (R04639, EC 3.5.4.16). Catalysed by GTP cyclohydrolase IB: Ga0080574_TMP3591.
5. 7,8-Dihydroneopterin 3'-triphosphate => Dihydroneopterin phosphate. Reaction R04638. No gene is listed for this step.
6. Dihydroneopterin phosphate => 7,8-Dihydroneopterin. Reaction R04621. No gene is listed for this step.
7. 7,8-Dihydroneopterin => 6-(Hydroxymethyl)-7,8-dihydropterin. 7,8-Dihydroneopterin <=> Glycolaldehyde + 6-(Hydroxymethyl)-7,8-dihydropterin (R03504, EC 4.1.2.25). Catalysed by 7,8-dihydroneopterin aldolase/epimerase/oxygenase: Ga0080574_TMP1291.
8. 6-(Hydroxymethyl)-7,8-dihydropterin => 6-Hydroxymethyl-7,8-dihydropterin diphosphate. ATP + 6-(Hydroxymethyl)-7,8-dihydropterin <=> AMP + 6-Hydroxymethyl-7,8-dihydropterin diphosphate (R03503, EC 2.7.6.3). Catalysed by 2-amino-4-hydroxy-6-hydroxymethyldihydropteridine diphosphokinase: Ga0080574_TMP4680.
9. From the product of step 7: 6-(Hydroxymethyl)-7,8-dihydropterin => Dihydropteroate. 6-(Hydroxymethyl)-7,8-dihydropterin + 4-Aminobenzoate <=> Dihydropteroate + H2O (R03066, EC 2.5.1.15). Catalysed by dihydropteroate synthase: Ga0080574_TMP1292.
10. From the product of step 8: 6-Hydroxymethyl-7,8-dihydropterin diphosphate => Dihydropteroate. 6-Hydroxymethyl-7,8-dihydropterin diphosphate + 4-Aminobenzoate <=> Diphosphate + Dihydropteroate (R03067, EC 2.5.1.15). Catalysed by dihydropteroate synthase: Ga0080574_TMP1292.
11. Dihydropteroate => Dihydrofolate. ATP + Dihydropteroate + L-Glutamate <=> ADP + Orthophosphate + Dihydrofolate (R02237, EC 6.3.2.12, 6.3.2.17). Catalysed by dihydrofolate synthase / folylpolyglutamate synthase: Ga0080574_TMP2038.
12. Dihydrofolate <=> Tetrahydrofolate. Reaction R00936 or R00939. No gene is listed for this step.

Reaction sequence 2 (genes listed for only part of it)
1. GTP => (8S)-3',8-Cyclo-7,8-dihydroguanosine 5'-triphosphate. GTP + S-Adenosyl-L-methionine + Reduced acceptor <=> (8S)-3',8-Cyclo-7,8-dihydroguanosine 5'-triphosphate + 5'-Deoxyadenosine + L-Methionine + Acceptor (R09394, EC 4.1.99.22). Catalysed by GTP 3',8-cyclase: Ga0080574_TMP3859.
2. (8S)-3',8-Cyclo-7,8-dihydroguanosine 5'-triphosphate => Precursor Z. (8S)-3',8-Cyclo-7,8-dihydroguanosine 5'-triphosphate + H2O <=> Precursor Z + Diphosphate (R11372, EC 4.6.1.17). Catalysed by cyclic pyranopterin monophosphate synthase: Ga0080574_TMP4279.
3. Precursor Z => Molybdopterin. Precursor Z + 2 Thiocarboxy-[sulfur-carrier protein] <=> Molybdopterin + 2 Sulfur-carrier protein (R09395, EC 2.8.1.12). Catalysed by molybdopterin synthase catalytic subunit: Ga0080574_TMP2905.
4. Molybdopterin => Adenylated molybdopterin. Reaction R09726. No gene is listed for this step.
5. Adenylated molybdopterin => Molybdoenzyme molybdenum cofactor. Adenylated molybdopterin + Molybdate <=> Molybdoenzyme molybdenum cofactor + AMP + H2O (R09735, EC 2.10.1.1). Catalysed by molybdopterin molybdotransferase: Ga0080574_TMP4278.

Further reactions
* GTP => 2,5-Diamino-6-(5-phospho-D-ribosylamino)pyrimidin-4(3H)-one. GTP + 4 H2O <=> Formate + 2,5-Diamino-6-(5-phospho-D-ribosylamino)pyrimidin-4(3H)-one + 2 Orthophosphate (R00425, EC 3.5.4.25). Catalysed by GTP cyclohydrolase II: Ga0080574_TMP3090; 3,4-dihydroxy 2-butanone 4-phosphate synthase / GTP cyclohydrolase II: Ga0080574_TMP969.
* 7,8-Dihydroneopterin => 7,8-Dihydroxanthopterin. 7,8-Dihydroneopterin + Oxygen <=> 7,8-Dihydroxanthopterin + Formate + Glycolaldehyde (R11037, EC 1.13.11.81). Catalysed by 7,8-dihydroneopterin aldolase/epimerase/oxygenase: Ga0080574_TMP1291.
* 7,8-Dihydroneopterin <=> 7,8-Dihydromonapterin (R11073, EC 5.1.99.8). Catalysed by 7,8-dihydroneopterin aldolase/epimerase/oxygenase: Ga0080574_TMP1291.
* Tetrahydrofolate <=> THF-L-glutamate. ATP + Tetrahydrofolate + L-Glutamate <=> ADP + Orthophosphate + THF-L-glutamate (R00942, EC 6.3.2.17). Catalysed by dihydrofolate synthase / folylpolyglutamate synthase: Ga0080574_TMP2038.
* 4a-Hydroxytetrahydrobiopterin => Dihydrobiopterin. 4a-Hydroxytetrahydrobiopterin <=> Dihydrobiopterin + H2O (R04734, EC 4.2.1.96). Catalysed by 4a-hydroxytetrahydrobiopterin dehydratase: Ga0080574_TMP2733.
* Molybdoenzyme molybdenum cofactor => Guanylyl molybdenum cofactor. Molybdoenzyme molybdenum cofactor + GTP <=> Guanylyl molybdenum cofactor + Diphosphate (R11581, EC 2.7.7.77). Catalysed by molybdenum cofactor guanylyltransferase: Ga0080574_TMP2502.
* Chorismate => 4-Amino-4-deoxychorismate. Chorismate + L-Glutamine <=> 4-Amino-4-deoxychorismate + L-Glutamate (R01716, EC 2.6.1.85). Catalysed by para-aminobenzoate synthetase component I: Ga0080574_TMP3331.
* 4-Amino-4-deoxychorismate => 4-Aminobenzoate. 4-Amino-4-deoxychorismate <=> 4-Aminobenzoate + Pyruvate (R05553, EC 4.1.3.38). Catalysed by 4-amino-4-deoxychorismate lyase: Ga0080574_TMP3330.
* 5,6,7,8-Tetrahydromethanopterin => Tetrahydrosarcinapterin. ATP + 5,6,7,8-Tetrahydromethanopterin + L-Glutamate <=> ADP + Orthophosphate + Tetrahydrosarcinapterin (R09594, EC 6.3.2.33). Catalysed by tetrahydromethanopterin:alpha-L-glutamate ligase: Ga0080574_TMP3824.
* THF-polyglutamate <=> THF-polyglutamate. ATP + THF-polyglutamate(n) + L-Glutamate <=> ADP + Orthophosphate + THF-polyglutamate(n+1) (R04241, EC 6.3.2.17). Catalysed by dihydrofolate synthase / folylpolyglutamate synthase: Ga0080574_TMP2038.

Other genes on the map
* Ga0080574_TMP2490: molybdenum cofactor biosynthesis protein
* Ga0080574_TMP3930: molybdenum cofactor cytidylyltransferase
* Ga0080574_TMP4170: putative MobA-like protein

Name of this pathway: Folate biosynthesis - Salipiger abyssi
KEGG pathway paby00790
Class: Metabolism > Metabolism of cofactors and vitamins
